Organism: Arabidopsis thaliana
Source: MapMan bin assignment (PLAZA 5.0)

Mediator (3):
- ATWHY2 (WHIRLY 2)
- WHY1 (ssDNA-binding transcriptional regulator)
- WHY3 (ssDNA-binding transcriptional regulator)

Mediator (2):
RAD52-1 RAD52-2

Holliday junction resolvase (2):
AT2G26840 AT3G43910

MapMan bin: Cell cycle organisation > organellar DNA replication > DNA recombination
Identifier: 13.5.7
Parent bin: Cell cycle organisation > organellar DNA replication
Child terms with annotated genes: Cell cycle organisation > organellar DNA replication > DNA recombination > recombination mediator (Whirly) (3); Cell cycle organisation > organellar DNA replication > DNA recombination > recombination mediator (RAD52) (2); Cell cycle organisation > organellar DNA replication > DNA recombination > Holliday junction resolvase (MOC1) (2)
